Organism: Oryctes borbonicus. Proteins placed by automatic annotation (unreviewed entries).

Member: L-serine-phosphatidylethanolamine phosphatidyltransferase (EC 2.7.8.29). Genes: AMK59_589 (A0A0T6BAE4)
  a 1,2-diacyl-sn-glycero-3-phosphoethanolamine + L-serine = a 1,2-diacyl-sn-glycero-3-phospho-L-serine + ethanolamine [RHEA:27606]

Pathway: phosphatidylserine biosynthesis (phospholipid metabolism) in Oryctes borbonicus.
